DTDP-L-rhamnose biosynthesis in Rhizobium sophoriradicis

Class: Carbohydrate biosynthesis. Proteins placed by automatic annotation (unreviewed entries).

Member: dTDP-4-dehydrorhamnose 3,5-epimerase (EC 5.1.3.13). Genes: rfbC (CPT34_04530, A0A2A5KYW5)
  dTDP-4-dehydro-6-deoxy-alpha-D-glucose = dTDP-4-dehydro-beta-L-rhamnose [RHEA:16969]
Member: dTDP-4-dehydrorhamnose reductase (EC 1.1.1.133). Genes: rfbD (CPT34_04540, A0A2A5KYT2)
  dTDP-beta-L-rhamnose + NADP(+) = dTDP-4-dehydro-beta-L-rhamnose + NADPH + H(+) [RHEA:21796]
